L-threonine biosynthesis in Sphingomonas taxi

Class: Amino-acid biosynthesis. Proteins placed by automatic annotation (unreviewed entries).

Sub-pathway: L-threonine from L-aspartate
Step 1 of 5: aspartate kinase (EC 2.7.2.4). Genes: MC45_15450 (A0A097EIY5)
  L-aspartate + ATP = 4-phospho-L-aspartate + ADP [RHEA:23776]
Step 2 of 5: aspartate-semialdehyde dehydrogenase (EC 1.2.1.11). Genes: asd (MC45_04775, A0A097EE37)
  L-aspartate 4-semialdehyde + phosphate + NADP(+) = 4-phospho-L-aspartate + NADPH + H(+) [RHEA:24284]
Step 4 of 5: homoserine kinase (EC 2.7.1.39). Genes: thrB (MC45_05635, A0A097EEG9)
  L-homoserine + ATP = O-phospho-L-homoserine + ADP + H(+) [RHEA:13985]
Step 5 of 5: threonine synthase (EC 4.2.3.1). Genes: MC45_15335 (A0A097EIW8)
  O-phospho-L-homoserine + H2O = L-threonine + phosphate [RHEA:10840]

Not placed at a step:
Other members. Genes: MC45_08390 (A0A097EFR8)
